Pathway: Butanoate metabolism - Methanofervidicoccus sp. A16
KEGG pathway metf00650
Organism: Methanofervidicoccus sp. A16 (Prokaryotes > Archaea > Methanobacteriota > Methanofervidicoccus)
Derived from the reference map by orthology, which does not show that the pathway is active here.
Class: Metabolism > Carbohydrate metabolism

Reactions:
* Acetyl-CoA <=> Acetoacetyl-CoA. 2 Acetyl-CoA <=> CoA + Acetoacetyl-CoA (R00238, EC 2.3.1.9). Catalysed by acetyl-CoA C-acetyltransferase: CFE53_03090.
* Acetoacetyl-CoA + Acetyl-CoA => (S)-3-Hydroxy-3-methylglutaryl-CoA. (S)-3-Hydroxy-3-methylglutaryl-CoA + CoA <=> Acetyl-CoA + H2O + Acetoacetyl-CoA (R01978, EC 2.3.3.10). Catalysed by hydroxymethylglutaryl-CoA synthase: CFE53_03085.
* Pyruvate => (S)-2-Acetolactate. (S)-2-Acetolactate + CO2 <=> 2 Pyruvate (R00226, EC 2.2.1.6). Catalysed by acetolactate synthase I/II/III large subunit: ilvB (CFE53_05750), CFE53_06225; acetolactate synthase I/III small subunit: ilvN (CFE53_05755).
* Pyruvate => Acetyl-CoA. 2 Reduced ferredoxin + Acetyl-CoA + CO2 + 2 H+ <=> 2 Oxidized ferredoxin + Pyruvate + CoA (R01196, EC 1.2.7.1, 1.2.7.11). Catalysed by pyruvate ferredoxin oxidoreductase alpha subunit: porA (CFE53_05945); pyruvate ferredoxin oxidoreductase beta subunit: CFE53_05950; pyruvate ferredoxin oxidoreductase delta subunit: CFE53_05940; pyruvate ferredoxin oxidoreductase gamma subunit: CFE53_05935; 2-oxoglutarate/2-oxoacid ferredoxin oxidoreductase subunit alpha: CFE53_02180; 2-oxoglutarate/2-oxoacid ferredoxin oxidoreductase subunit beta: CFE53_00350.
